One subsystem of EMBL GEMs Tranquillimonas alkanivorans DSM 19547, a genome-scale metabolic model of Tranquillimonas alkanivorans DSM 19547: 20 reactions and 19 genes.
The model file names no subsystems; reactions are grouped by the subsystem or pathway that their identifiers have in BiGG, VMH, KEGG or MetaCyc, so a group may be only a fragment of its pathway.

reaction | equation | compartment | EC | gene rule | PMID
Adenylosuccinate synthase | L-Aspartate + GTP + IMP -> N6-(1,2-Dicarboxyethyl)-AMP + GDP + 2 H+ + Phosphate | cytosol | 6.3.4.4 | WP_093416155.1 | -
Adenylsuccinate lyase | N6-(1,2-Dicarboxyethyl)-AMP <-> AMP + Fumarate | cytosol | 4.3.2.2 | WP_093421417.1 | -
Adenylosuccinate lyase | (S)-2-[5-Amino-1-(5-phospho-D-ribosyl)imidazole-4-carboxamido]succinate <-> 5-Amino-1-(5-Phospho-D-ribosyl)imidazole-4-carboxamide + Fumarate | cytosol | 4.3.2.2 | WP_093421417.1 | -
Phosphoribosylaminoimidazolecarboxamide formyltransferase | 10-Formyltetrahydrofolate + 5-Amino-1-(5-Phospho-D-ribosyl)imidazole-4-carboxamide <-> 5-Formamido-1-(5-phospho-D-ribosyl)imidazole-4-carboxamide + 5,6,7,8-Tetrahydrofolate | cytosol | 2.1.2.3 | WP_093420475.1 | -
IMP cyclohydrolase | H2O + IMP <-> 5-Formamido-1-(5-phospho-D-ribosyl)imidazole-4-carboxamide | cytosol | 3.5.4.10 | WP_093420475.1 | -
Phosphoribosylglycinamide formyltransferase | 10-Formyltetrahydrofolate + N1-(5-Phospho-D-ribosyl)glycinamide <-> N2-Formyl-N1-(5-phospho-D-ribosyl)glycinamide + H+ + 5,6,7,8-Tetrahydrofolate | cytosol | 2.1.2.2 | WP_093421951.1 | -
Phosphoribosylformylglycinamidine synthase | ATP + N2-Formyl-N1-(5-phospho-D-ribosyl)glycinamide + L-Glutamine + H2O -> ADP + 2-(Formamido)-N1-(5-phospho-D-ribosyl)acetamidine + L-Glutamate + H+ + Phosphate | cytosol | 6.3.5.3 | WP_093421805.1 | -
Phosphoribosylaminoimidazole synthase | ATP + 2-(Formamido)-N1-(5-phospho-D-ribosyl)acetamidine -> ADP + 5-amino-1-(5-phospho-D-ribosyl)imidazole + 2 H+ + Phosphate | cytosol | 6.3.3.1 | WP_093421954.1 | -
Aspartate carbamoyltransferase | L-Aspartate + Carbamoyl phosphate -> N-Carbamoyl-L-aspartate + H+ + Phosphate | cytosol | 2.1.3.2 | WP_093416849.1 | -
Dihydroorotase | (S)-Dihydroorotate + H2O <-> N-Carbamoyl-L-aspartate + H+ | cytosol | 3.5.2.3 | WP_093417768.1 or WP_093421724.1 | -
CTP synthase (glutamine) | ATP + L-Glutamine + H2O + UTP -> ADP + CTP + L-Glutamate + 2 H+ + Phosphate | cytosol | 6.3.4.2 | WP_093416160.1 | -
Dihydoorotic acid dehydrogenase  irreversible | (S)-Dihydroorotate + O2 -> Hydrogen peroxide + Orotate | cytosol | 1.3.99.11 | - | -
Orotate phosphoribosyltransferase | Orotidine 5'-phosphate + Diphosphate <-> Orotate + 5-Phospho-alpha-D-ribose 1-diphosphate | cytosol | 2.4.2.10 | WP_093421726.1 | -
Glutamine phosphoribosyldiphosphate amidotransferase | L-Glutamine + H2O + 5-Phospho-alpha-D-ribose 1-diphosphate -> L-Glutamate + Diphosphate + 5-Phospho-beta-D-ribosylamine | cytosol | 2.4.2.14 | WP_093419369.1 | -
Phosphoribosylglycinamide synthase | ATP + Glycine + 5-Phospho-beta-D-ribosylamine <-> ADP + N1-(5-Phospho-D-ribosyl)glycinamide + H+ + Phosphate | cytosol | 6.3.4.13 | WP_093416483.1 or WP_093421954.1 | -
IMP dehydrogenase | H2O + IMP + NAD+ -> H+ + NADH + Xanthosine 5'-phosphate | cytosol | 1.1.1.205 | WP_093422010.1 or WP_093425820.1 | -
GMP synthase | ATP + Ammonium + Xanthosine 5'-phosphate -> AMP + GMP + 2 H+ + Diphosphate | cytosol | 6.3.5.2 | WP_093416183.1 or WP_093419953.1 | -
GMP synthase | ATP + L-Glutamine + H2O + Xanthosine 5'-phosphate -> AMP + L-Glutamate + GMP + 2 H+ + Diphosphate | cytosol | 6.3.5.2 | WP_093416183.1 or WP_093419953.1 | -
Orotidine-5'-phosphate decarboxylase | H+ + Orotidine 5'-phosphate -> CO2 + UMP | cytosol | 4.1.1.23 | WP_093420585.1 | -
Phosphoribosylaminoimidazolesuccinocarboxamide synthase | 5-amino-1-(5-phospho-D-ribosyl)imidazole-4-carboxylate + L-Aspartate + ATP -> (S)-2-[5-Amino-1-(5-phospho-D-ribosyl)imidazole-4-carboxamido]succinate + ADP + H+ + Phosphate | cytosol | 6.3.2.6 | WP_093421926.1 | -

Subsystem: Purine and Pyrimidine Biosynthesis